Pathway: Spliceosome - Pan paniscus (bonobo)
KEGG pathway pps03040
Organism: Pan paniscus (bonobo) (Eukaryotes > Animals > Mammals > Primates)
Projected from a reference pathway through KEGG orthologs, so not all of it need apply to this organism.
Class: Genetic Information Processing > Transcription

Genes
- 100968349: heat shock cognate 71 kDa protein-like [K03283]
- HSPA8 (100974669): heat shock cognate 71 kDa protein [K03283]
- HSPA1B (100975645): heat shock 70 kDa protein 1B [K03283]
- HSPA1A (100975983): heat shock 70 kDa protein 1A [K03283]
- 100981595: LOW QUALITY PROTEIN: heat shock cognate 71 kDa protein-like [K03283]
- HSPA1L (100993344): heat shock 70 kDa protein 1-like isoform X1 [K03283]
- HSPA6 (117976053): heat shock 70 kDa protein 6 [K03283]
- 117976058: LOW QUALITY PROTEIN: heat shock 70 kDa protein 6-like [K03283]
- SNW1 (100967493): SNW domain-containing protein 1 isoform X2 [K06063]
- PPIE (100994822): peptidyl-prolyl cis-trans isomerase E isoform X2 [K09564; EC 5.2.1.8]
- PPIH (100967865): peptidyl-prolyl cis-trans isomerase H isoform X1 [K09567; EC 5.2.1.8]
- PRPF19 (100988181): pre-mRNA-processing factor 19 isoform X1 [K10599; EC 2.3.2.27]
- SNRPB (100995656): small nuclear ribonucleoprotein-associated proteins B and B' isoform X1 [K11086]
- SNRPD1 (100977231): small nuclear ribonucleoprotein Sm D1 [K11087]
- 100977989: small nuclear ribonucleoprotein Sm D1-like [K11087]
- 103783928: small nuclear ribonucleoprotein Sm D1-like [K11087]
- SNRPD3 (100968736): small nuclear ribonucleoprotein Sm D3 [K11088]
- SNRPA (100987526): U1 small nuclear ribonucleoprotein A [K11091]
- SNRPA1 (100969711): U2 small nuclear ribonucleoprotein A' [K11092]
- SNRNP70 (100967538): U1 small nuclear ribonucleoprotein 70 kDa isoform X1 [K11093]
- SNRPB2 (100994001): U2 small nuclear ribonucleoprotein B'' [K11094]
- SNRPC (100972212): U1 small nuclear ribonucleoprotein C isoform X2 [K11095]
- SNRPD2 (100984561): small nuclear ribonucleoprotein Sm D2 isoform X1 [K11096]
- 117977488: LOW QUALITY PROTEIN: small nuclear ribonucleoprotein Sm D2-like [K11096]
- 100974064: small nuclear ribonucleoprotein E [K11097]
- SNRPE (100987484): small nuclear ribonucleoprotein E isoform X2 [K11097]
- 106633895: small nuclear ribonucleoprotein E-like [K11097]
- 106635093: small nuclear ribonucleoprotein E-like [K11097]
- SNRPF (100993647): small nuclear ribonucleoprotein F [K11098]
- SNRPG (100971676): small nuclear ribonucleoprotein G isoform X2 [K11099]
- 112437898: putative small nuclear ribonucleoprotein G-like protein 15 [K11099]
- 112438910: small nuclear ribonucleoprotein G-like [K11099]
- 112439072: small nuclear ribonucleoprotein G-like [K11099]
- 112441206: small nuclear ribonucleoprotein G-like [K11099]
- 117974507: small nuclear ribonucleoprotein G-like [K11099]
- 117976953: small nuclear ribonucleoprotein G-like [K11099]
- 117981113: small nuclear ribonucleoprotein G-like [K11099]
- SART1 (100991800): U4/U6.U5 tri-snRNP-associated protein 1 [K11984]
- LSM2 (100993919): U6 snRNA-associated Sm-like protein LSm2 [K12621]
- 112439825: U6 snRNA-associated Sm-like protein LSm2 [K12621]
- LSM3 (100993995): U6 snRNA-associated Sm-like protein LSm3 isoform X1 [K12622]
- 106633930: U6 snRNA-associated Sm-like protein LSm3 [K12622]
- 134729366: U6 snRNA-associated Sm-like protein LSm3 [K12622]
- LSM4 (100977348): U6 snRNA-associated Sm-like protein LSm4 [K12623]
- LSM5 (100991625): U6 snRNA-associated Sm-like protein LSm5 isoform X1 [K12624]
- LSM6 (100994728): U6 snRNA-associated Sm-like protein LSm6 [K12625]
- LSM7 (100981435): U6 snRNA-associated Sm-like protein LSm7 [K12626]
- LSM8 (100988740): LSM8 homolog, U6 small nuclear RNA associated [K12627]
- PRPF4 (100994040): U4/U6 small nuclear ribonucleoprotein Prp4 isoform X2 [K12662]
- PPIL1 (100976464): peptidyl-prolyl cis-trans isomerase-like 1 [K12733; EC 5.2.1.8]
- 100969159: heterogeneous nuclear ribonucleoprotein A1-like [K12741]
- HNRNPA1 (100970253): heterogeneous nuclear ribonucleoprotein A1 isoform X1 [K12741]
- 100972823: heterogeneous nuclear ribonucleoprotein A1-like [K12741]
- 100975425: heterogeneous nuclear ribonucleoprotein A1/A3 [K12741]
- 100978929: heterogeneous nuclear ribonucleoprotein A1/A3 [K12741]
- 100981230: heterogeneous nuclear ribonucleoprotein A1-like [K12741]
- HNRNPA3 (100984991): heterogeneous nuclear ribonucleoprotein A3 isoform X1 [K12741]
- HNRNPA1L2 (100985527): LOW QUALITY PROTEIN: heterogeneous nuclear ribonucleoprotein A1-like 2 [K12741]
- 100990297: heterogeneous nuclear ribonucleoprotein A1-like [K12741]
- 100991815: heterogeneous nuclear ribonucleoprotein A1-like [K12741]
- 100995391: heterogeneous nuclear ribonucleoprotein A3-like [K12741]
- 100996041: heterogeneous nuclear ribonucleoprotein A1-like [K12741]
- 106635036: heterogeneous nuclear ribonucleoprotein A1-like [K12741]
- DDX46 (100977429): probable ATP-dependent RNA helicase DDX46 [K12811; EC 5.6.2.7]
- DDX39B (100978005): spliceosome RNA helicase DDX39B isoform X1 [K12812; EC 5.6.2.7]
- DHX16 (100970251): pre-mRNA-splicing factor ATP-dependent RNA helicase DHX16 isoform X1 [K12813; EC 5.6.2.6]
- DHX38 (100993786): pre-mRNA-splicing factor ATP-dependent RNA helicase PRP16 [K12815; EC 5.6.2.6]
- CDC40 (100979395): pre-mRNA-processing factor 17 [K12816]
- PRPF18 (100978298): pre-mRNA-splicing factor 18 isoform X2 [K12817]
- DHX8 (100980209): ATP-dependent RNA helicase DHX8 isoform X1 [K12818; EC 5.6.2.6]
- SLU7 (100978068): pre-mRNA-splicing factor SLU7 [K12819]
- DHX15 (100990790): pre-mRNA-splicing factor ATP-dependent RNA helicase DHX15 [K12820; EC 5.6.2.6]
- PRPF40B (100973816): pre-mRNA-processing factor 40 homolog B isoform X2 [K12821]
- PRPF40A (100974440): pre-mRNA-processing factor 40 homolog A isoform X1 [K12821]
- RBM25 (100968641): RNA-binding protein 25 [K12822]
- DDX5 (100978225): probable ATP-dependent RNA helicase DDX5 [K12823; EC 5.6.2.7]
- TCERG1 (100993082): transcription elongation regulator 1 isoform X1 [K12824]
- SF3A1 (100971985): splicing factor 3A subunit 1 [K12825]
- SF3A2 (100980537): splicing factor 3A subunit 2 [K12826]
- SF3A3 (100995276): splicing factor 3A subunit 3 isoform X1 [K12827]
- SF3B1 (100981355): splicing factor 3B subunit 1 isoform X1 [K12828]
- SF3B2 (100994705): splicing factor 3B subunit 2 isoform X2 [K12829]
- SF3B3 (100982950): splicing factor 3B subunit 3 [K12830]
- SF3B4 (100984787): splicing factor 3B subunit 4 [K12831]
- SF3B5 (100972792): splicing factor 3B subunit 5 [K12832]
- SF3B6 (100969112): splicing factor 3B subunit 6 [K12833]
- 100982941: PHD finger-like domain-containing protein 5A [K12834]
- PHF5A (100986314): PHD finger-like domain-containing protein 5A [K12834]
- DDX42 (100967975): ATP-dependent RNA helicase DDX42 isoform X1 [K12835; EC 5.6.2.7]
- U2AF1L4 (100967896): splicing factor U2AF 26 kDa subunit isoform X2 [K12836]
- U2AF1 (100973922): splicing factor U2AF 35 kDa subunit-like protein isoform X1 [K12836]
- 100989702: splicing factor U2AF 35 kDa subunit [K12836]
- 100992870: LOW QUALITY PROTEIN: splicing factor U2AF 35 kDa subunit-like [K12836]
- U2AF2 (100977616): splicing factor U2AF 65 kDa subunit isoform X2 [K12837]
- PUF60 (100971348): poly(U)-binding-splicing factor PUF60 isoform X8 [K12838]
- SMNDC1 (100975383): survival of motor neuron-related-splicing factor 30 isoform X1 [K12839]
- RBM17 (100994906): splicing factor 45 [K12840]
- CHERP (100989102): calcium homeostasis endoplasmic reticulum protein isoform X2 [K12841]
- U2SURP (100972098): U2 snRNP-associated SURP motif-containing protein isoform X1 [K12842]
- PRPF3 (100981204): U4/U6 small nuclear ribonucleoprotein Prp3 isoform X1 [K12843]
- PRPF31 (100979800): U4/U6 small nuclear ribonucleoprotein Prp31 [K12844]
- SNU13 (100968235): NHP2-like protein 1 isoform X2 [K12845]
- SNRNP27 (100968582): U4/U6.U5 small nuclear ribonucleoprotein 27 kDa protein [K12846]
- 100987868: U4/U6.U5 small nuclear ribonucleoprotein 27 kDa protein-like [K12846]
- USP39 (100967320): U4/U6.U5 tri-snRNP-associated protein 2 isoform X1 [K12847]
- ZMAT2 (100971775): zinc finger matrin-type protein 2 [K12848]
- PRPF38A (100991940): pre-mRNA-splicing factor 38A [K12849]
- PRPF38B (100994086): pre-mRNA-splicing factor 38B isoform X1 [K12850]
- EFTUD2 (100976941): 116 kDa U5 small nuclear ribonucleoprotein component [K12852]
- SNRNP200 (100975243): U5 small nuclear ribonucleoprotein 200 kDa helicase [K12854; EC 5.6.2.6]
- PRPF6 (100980821): pre-mRNA-processing factor 6 [K12855]
- PRPF8 (100979365): pre-mRNA-processing-splicing factor 8 [K12856]
- SNRNP40 (100968772): U5 small nuclear ribonucleoprotein 40 kDa protein [K12857]
- DDX23 (100991680): probable ATP-dependent RNA helicase DDX23 [K12858; EC 5.6.2.7]
- TXNL4A (100995317): thioredoxin-like protein 4A isoform X1 [K12859]
- CDC5L (100971908): cell division cycle 5-like protein [K12860]
- BCAS2 (100972060): pre-mRNA-splicing factor SPF27 [K12861]
- PLRG1 (100992793): pleiotropic regulator 1 [K12862]
- CWC15 (100980610): spliceosome-associated protein CWC15 homolog [K12863]
- CTNNBL1 (100995903): beta-catenin-like protein 1 [K12864]
- PQBP1 (100980569): polyglutamine-binding protein 1 isoform X1 [K12865]
- WBP11 (100975895): WW domain-binding protein 11 [K12866]
- XAB2 (100981363): pre-mRNA-splicing factor SYF1 [K12867]
- SYF2 (100994695): pre-mRNA-splicing factor SYF2 [K12868]
- CRNKL1 (100977868): crooked neck-like protein 1 [K12869]
- ISY1 (100986404): pre-mRNA-splicing factor ISY1 homolog isoform X1 [K12870]
- CCDC12 (100993711): coiled-coil domain-containing protein 12 isoform X3 [K12871]
- RBM22 (100969365): pre-mRNA-splicing factor RBM22 [K12872]
- BUD31 (100982638): protein BUD31 homolog isoform X2 [K12873]
- AQR (100988102): RNA helicase aquarius [K12874]
- ACIN1 (100982806): apoptotic chromatin condensation inducer in the nucleus isoform X1 [K12875]
- RBM8A (100994309): RNA-binding protein 8A isoform X1 [K12876]
- 100978526: protein mago nashi homolog [K12877]
- MAGOH (100984539): protein mago nashi homolog [K12877]
- MAGOHB (100988107): protein mago nashi homolog 2 isoform X1 [K12877]
- THOC1 (100975888): THO complex subunit 1 isoform X2 [K12878]
- THOC2 (100994313): THO complex subunit 2 isoform X7 [K12879]
- THOC3 (100991257): THO complex subunit 3 [K12880]
- ALYREF (100982290): THO complex subunit 4 [K12881]
- NCBP1 (100978494): nuclear cap-binding protein subunit 1 isoform X1 [K12882]
- NCBP2 (100991991): nuclear cap-binding protein subunit 2 isoform X1 [K12883]
- NCBP2L (112438441): nuclear cap-binding protein subunit 2-like [K12883]
- 100977870: heterogeneous nuclear ribonucleoprotein C-like 3 [K12884]
- HNRNPC (100989154): heterogeneous nuclear ribonucleoproteins C1/C2 isoform X3 [K12884]
- 117977904: heterogeneous nuclear ribonucleoprotein C1/C2 [K12884]
- 117978020: heterogeneous nuclear ribonucleoprotein C-like 1 [K12884]
- 117978021: heterogeneous nuclear ribonucleoprotein C-like 2 [K12884]
- 117978449: heterogeneous nuclear ribonucleoprotein C-like 1 [K12884]
- 117978587: heterogeneous nuclear ribonucleoprotein C-like 1 [K12884]
- 129393902: heterogeneous nuclear ribonucleoprotein C1/C2 [K12884]
- 129393930: heterogeneous nuclear ribonucleoprotein C1/C2 [K12884]
- 129395003: heterogeneous nuclear ribonucleoprotein C1/C2 [K12884]
- 129395010: heterogeneous nuclear ribonucleoprotein C1/C2 [K12884]
- 129395023: heterogeneous nuclear ribonucleoprotein C1/C2 [K12884]
- HNRNPCL1 (129395032): heterogeneous nuclear ribonucleoprotein C1/C2 [K12884]
- 134728383: heterogeneous nuclear ribonucleoprotein C1/C2 [K12884]
- 134728917: heterogeneous nuclear ribonucleoprotein C1/C2 [K12884]
- 134728962: heterogeneous nuclear ribonucleoprotein C1/C2 [K12884]
- 134728965: heterogeneous nuclear ribonucleoprotein C1/C2 [K12884]
- 134728972: heterogeneous nuclear ribonucleoprotein C1/C2 [K12884]
- 134728980: heterogeneous nuclear ribonucleoprotein C1/C2 [K12884]
- 134729805: heterogeneous nuclear ribonucleoprotein C1/C2 [K12884]
- 134729813: heterogeneous nuclear ribonucleoprotein C1/C2 [K12884]
- RBMX (100973957): RNA-binding motif protein, X chromosome [K12885]
- RBMXL1 (117974619): heterogeneous nuclear ribonucleoprotein G [K12885]
- HNRNPK (100991114): heterogeneous nuclear ribonucleoprotein K isoform X1 [K12886]
- HNRNPM (100970622): heterogeneous nuclear ribonucleoprotein M isoform X8 [K12887]
- HNRNPU (100991544): heterogeneous nuclear ribonucleoprotein U isoform X2 [K12888]
- PCBP1 (100990131): poly(rC)-binding protein 1 [K12889]
- SRSF1 (100994834): serine/arginine-rich splicing factor 1 isoform X1 [K12890]
- 100969202: serine/arginine-rich splicing factor 8-like [K12891]
- SRSF2 (100989485): serine/arginine-rich splicing factor 2 [K12891]
- 100992382: serine/arginine-rich splicing factor 8 [K12891]
- SRSF3 (100978914): serine/arginine-rich splicing factor 3 [K12892]
- SRSF6 (100968653): serine/arginine-rich splicing factor 6 [K12893]
- SRSF5 (100985817): serine/arginine-rich splicing factor 5 isoform X1 [K12893]
- SRSF4 (100993552): serine/arginine-rich splicing factor 4 isoform X1 [K12893]
- SRSF7 (100974781): serine/arginine-rich splicing factor 7 isoform X1 [K12896]
- TRA2A (100975145): transformer-2 protein homolog alpha isoform X2 [K12897]
- TRA2B (100989167): transformer-2 protein homolog beta isoform X1 [K12897]
- SRSF10 (100988091): serine/arginine-rich splicing factor 10 isoform X1 [K12900]
- EIF4A3 (100988043): eukaryotic initiation factor 4A-III isoform X1 [K13025; EC 5.6.2.7]
- 117977804: eukaryotic initiation factor 4A-III-like [K13025; EC 5.6.2.7]
- 117978379: eukaryotic initiation factor 4A-III [K13025; EC 5.6.2.7]
- 129394408: eukaryotic initiation factor 4A-III-like [K13025; EC 5.6.2.7]
- 129394409: eukaryotic initiation factor 4A-III-like [K13025; EC 5.6.2.7]
- 129394463: eukaryotic initiation factor 4A-III-like [K13025; EC 5.6.2.7]
- 129394475: eukaryotic initiation factor 4A-III-like [K13025; EC 5.6.2.7]
- 129394476: eukaryotic initiation factor 4A-III-like [K13025; EC 5.6.2.7]
- 134729467: eukaryotic initiation factor 4A-III-like [K13025; EC 5.6.2.7]
- 134729468: eukaryotic initiation factor 4A-III-like [K13025; EC 5.6.2.7]
- 134729471: eukaryotic initiation factor 4A-III-like [K13025; EC 5.6.2.7]
- SF1 (100994464): splicing factor 1 isoform X10 [K13095]
- FUS (100990768): RNA-binding protein FUS isoform X1 [K13098]
- GPKOW (100986262): G-patch domain and KOW motifs-containing protein isoform X2 [K13101]
- BUD13 (100993126): BUD13 homolog [K13106]
- 100976611: RNA-binding motif protein, X-linked 2-like [K13107]
- RBMX2 (100993604): RNA-binding motif protein, X-linked 2 isoform X1 [K13107]
- SNIP1 (100971110): smad nuclear-interacting protein 1 [K13108]
- THOC5 (100994593): THO complex subunit 5 homolog isoform X1 [K13174]
- THOC6 (100994407): THO complex subunit 6 homolog isoform X1 [K13175]
- THOC7 (100978758): THO complex subunit 7 homolog isoform X1 [K13176]
- 112436844: U1 spliceosomal RNA [K14276]
- 112436847: U1 spliceosomal RNA [K14276]
- 112436943: U1 spliceosomal RNA [K14276]
- 112437075: U1 spliceosomal RNA [K14276]
- 112437643: U1 spliceosomal RNA [K14276]
- 112437676: U1 spliceosomal RNA [K14276]
- 112437803: U1 spliceosomal RNA [K14276]
- 112438039: U1 spliceosomal RNA [K14276]
- 112438628: U1 spliceosomal RNA [K14276]
- 112438668: U1 spliceosomal RNA [K14276]
- 112438688: U1 spliceosomal RNA [K14276]
- 112438752: U1 spliceosomal RNA [K14276]
- 112438754: U1 spliceosomal RNA [K14276]
- 112438757: U1 spliceosomal RNA [K14276]
- 112438761: U1 spliceosomal RNA [K14276]
- 112438766: U1 spliceosomal RNA [K14276]
- 112438801: U1 spliceosomal RNA [K14276]
- 112439510: U1 spliceosomal RNA [K14276]
- 112439516: U1 spliceosomal RNA [K14276]
- 112439713: U1 spliceosomal RNA [K14276]
- 112440009: U1 spliceosomal RNA [K14276]
- 112440010: U1 spliceosomal RNA [K14276]
- 112440301: U1 spliceosomal RNA [K14276]
- 112440302: U1 spliceosomal RNA [K14276]
- 112440303: U1 spliceosomal RNA [K14276]
- 112440304: U1 spliceosomal RNA [K14276]
- 112440305: U1 spliceosomal RNA [K14276]
- 112440625: U1 spliceosomal RNA [K14276]
- 112440793: U1 spliceosomal RNA [K14276]
- 112440794: U1 spliceosomal RNA [K14276]
- 117975932: U1 spliceosomal RNA [K14276]
- 117978378: U1 spliceosomal RNA [K14276]
- 117978881: U1 spliceosomal RNA [K14276]
- 112436850: U2 spliceosomal RNA [K14277]
- 112437097: U2 spliceosomal RNA [K14277]
- 112437108: U2 spliceosomal RNA [K14277]
- 112437119: U2 spliceosomal RNA [K14277]
- 112437262: U2 spliceosomal RNA [K14277]
- 112437696: U2 spliceosomal RNA [K14277]
- 112437697: U2 spliceosomal RNA [K14277]
- 112438044: U2 spliceosomal RNA [K14277]
- 112438045: U2 spliceosomal RNA [K14277]
- 112438102: U2 spliceosomal RNA [K14277]
- 112438222: U2 spliceosomal RNA [K14277]
- 112438636: U2 spliceosomal RNA [K14277]
- 112438637: U2 spliceosomal RNA [K14277]
- 112438713: U2 spliceosomal RNA [K14277]
- 112438769: U2 spliceosomal RNA [K14277]
- 112438774: U2 spliceosomal RNA [K14277]
- 112439022: U2 spliceosomal RNA [K14277]
- 112439023: U2 spliceosomal RNA [K14277]
- 112439218: U2 spliceosomal RNA [K14277]
- 112439523: U2 spliceosomal RNA [K14277]
- 112439525: U2 spliceosomal RNA [K14277]
- 112439526: U2 spliceosomal RNA [K14277]
- 112439528: U2 spliceosomal RNA [K14277]
- 112439765: U2 spliceosomal RNA [K14277]
- 112439766: U2 spliceosomal RNA [K14277]
- 112439767: U2 spliceosomal RNA [K14277]
- 112439771: U2 spliceosomal RNA [K14277]
- 112440014: U2 spliceosomal RNA [K14277]
- 112440015: U2 spliceosomal RNA [K14277]
- 112440312: U2 spliceosomal RNA [K14277]
- 112440313: U2 spliceosomal RNA [K14277]
- 112440314: U2 spliceosomal RNA [K14277]
- 112440631: U2 spliceosomal RNA [K14277]
- 112440798: U2 spliceosomal RNA [K14277]
- 112440799: U2 spliceosomal RNA [K14277]
- 112440921: U2 spliceosomal RNA [K14277]
- 112440930: U2 spliceosomal RNA [K14277]
- 112440931: U2 spliceosomal RNA [K14277]
- 112441112: U2 spliceosomal RNA [K14277]
- 112441113: U2 spliceosomal RNA [K14277]
- 112441328: U2 spliceosomal RNA [K14277]
- 112441329: U2 spliceosomal RNA [K14277]
- 117974442: U2 spliceosomal RNA [K14277]
- 117976725: U2 spliceosomal RNA [K14277]
- 129394537: U2 spliceosomal RNA [K14277]
- 129394538: U2 spliceosomal RNA [K14277]
- 129394539: U2 spliceosomal RNA [K14277]
- 129394540: U2 spliceosomal RNA [K14277]
- 129394541: U2 spliceosomal RNA [K14277]
- 129394542: U2 spliceosomal RNA [K14277]
- 129394543: U2 spliceosomal RNA [K14277]
- 129394544: U2 spliceosomal RNA [K14277]
- 129394545: U2 spliceosomal RNA [K14277]
- 129394546: U2 spliceosomal RNA [K14277]
- 129394547: U2 spliceosomal RNA [K14277]
- 129394548: U2 spliceosomal RNA [K14277]
- 129394549: U2 spliceosomal RNA [K14277]
- 129394550: U2 spliceosomal RNA [K14277]
- 134729541: U2 spliceosomal RNA [K14277]
- 134729542: U2 spliceosomal RNA [K14277]
- 134729543: U2 spliceosomal RNA [K14277]
- 134729544: U2 spliceosomal RNA [K14277]
- 134729545: U2 spliceosomal RNA [K14277]
- 134729546: U2 spliceosomal RNA [K14277]
- 134729547: U2 spliceosomal RNA [K14277]
- 134729548: U2 spliceosomal RNA [K14277]
- 134729549: U2 spliceosomal RNA [K14277]
- 134729550: U2 spliceosomal RNA [K14277]
- 134729551: U2 spliceosomal RNA [K14277]
- 134729552: U2 spliceosomal RNA [K14277]
- 112436854: U4 spliceosomal RNA [K14278]
- 112436855: U4 spliceosomal RNA [K14278]
- 112436856: U4 spliceosomal RNA [K14278]
- 112436857: U4 spliceosomal RNA [K14278]
- 112436949: U4 spliceosomal RNA [K14278]
- 112437137: U4 spliceosomal RNA [K14278]
- 112437138: U4 spliceosomal RNA [K14278]
- 112437834: U4 spliceosomal RNA [K14278]
- 112438106: U4 spliceosomal RNA [K14278]
- 112438238: U4 spliceosomal RNA [K14278]
- 112438241: U4 spliceosomal RNA [K14278]
- 112438657: U4 spliceosomal RNA [K14278]
- 112439031: U4 spliceosomal RNA [K14278]
- 112439032: U4 spliceosomal RNA [K14278]
- 112439033: U4 spliceosomal RNA [K14278]
- 112439034: U4 spliceosomal RNA [K14278]
- 112439328: U4 spliceosomal RNA [K14278]
- 112440023: U4 spliceosomal RNA [K14278]
- 112440026: U4 spliceosomal RNA [K14278]
- 112440150: U4 spliceosomal RNA [K14278]
- 112440151: U4 spliceosomal RNA [K14278]
- 112440637: U4 spliceosomal RNA [K14278]
- 112440638: U4 spliceosomal RNA [K14278]
- 112440639: U4 spliceosomal RNA [K14278]
- 112441126: U4 spliceosomal RNA [K14278]
- 112441335: U4 spliceosomal RNA [K14278]
- 117975166: U4 spliceosomal RNA [K14278]
- 112436861: U5 spliceosomal RNA [K14279]
- 112436862: U5 spliceosomal RNA [K14279]
- 112436863: U5 spliceosomal RNA [K14279]
- 112436950: U5 spliceosomal RNA [K14279]
- 112437375: U5 spliceosomal RNA [K14279]
- 112437376: U5 spliceosomal RNA [K14279]
- 112437838: U5 spliceosomal RNA [K14279]
- 112437839: U5 spliceosomal RNA [K14279]
- 112438246: U5 spliceosomal RNA [K14279]
- 112438247: U5 spliceosomal RNA [K14279]
- 112438248: U5 spliceosomal RNA [K14279]
- 112438249: U5 spliceosomal RNA [K14279]
- 112438251: U5 spliceosomal RNA [K14279]
- 112438252: U5 spliceosomal RNA [K14279]
- 112438253: U5 spliceosomal RNA [K14279]
- 112438254: U5 spliceosomal RNA [K14279]
- 112438255: U5 spliceosomal RNA [K14279]
- 112438256: U5 spliceosomal RNA [K14279]
- 112438661: U5 spliceosomal RNA [K14279]
- 112439036: U5 spliceosomal RNA [K14279]
- 112439335: U5 spliceosomal RNA [K14279]
- 112439336: U5 spliceosomal RNA [K14279]
- 112439781: U5 spliceosomal RNA [K14279]
- 112440027: U5 spliceosomal RNA [K14279]
- 112440641: U5 spliceosomal RNA [K14279]
- 112440812: U5 spliceosomal RNA [K14279]
- 112440813: U5 spliceosomal RNA [K14279]
- 117975167: U5 spliceosomal RNA [K14279]
- 112436719: U6 spliceosomal RNA [K14280]
- 112436720: U6 spliceosomal RNA [K14280]
- 112436864: U6 spliceosomal RNA [K14280]
- 112436865: U6 spliceosomal RNA [K14280]
- 112436951: U6 spliceosomal RNA [K14280]
- 112436953: U6 spliceosomal RNA [K14280]
- 112437030: U6 spliceosomal RNA [K14280]
- 112437139: U6 spliceosomal RNA [K14280]
- 112437140: U6 spliceosomal RNA [K14280]
- 112437157: U6 spliceosomal RNA [K14280]
- 112437379: U6 spliceosomal RNA [K14280]
- 112437382: U6 spliceosomal RNA [K14280]
- 112437496: U6 spliceosomal RNA [K14280]
- 112437497: U6 spliceosomal RNA [K14280]
- 112437848: U6 spliceosomal RNA [K14280]
- 112438053: U6 spliceosomal RNA [K14280]
- 112438118: U6 spliceosomal RNA [K14280]
- 112438172: U6 spliceosomal RNA [K14280]
- 112438258: U6 spliceosomal RNA [K14280]
- 112438271: U6 spliceosomal RNA [K14280]
- 112438283: U6 spliceosomal RNA [K14280]
- 112438289: U6 spliceosomal RNA [K14280]
- 112438337: U6 spliceosomal RNA [K14280]
- 112438363: U6 spliceosomal RNA [K14280]
- 112438499: U6 spliceosomal RNA [K14280]
- 112438500: U6 spliceosomal RNA [K14280]
- 112438503: U6 spliceosomal RNA [K14280]
- 112438504: U6 spliceosomal RNA [K14280]
- 112438510: U6 spliceosomal RNA [K14280]
- 112438518: U6 spliceosomal RNA [K14280]
- 112438665: U6 spliceosomal RNA [K14280]
- 112438768: U6 spliceosomal RNA [K14280]
- 112439037: U6 spliceosomal RNA [K14280]
- 112439047: U6 spliceosomal RNA [K14280]
- 112439232: U6 spliceosomal RNA [K14280]
- 112439234: U6 spliceosomal RNA [K14280]
- 112439363: U6 spliceosomal RNA [K14280]
- 112439630: U6 spliceosomal RNA [K14280]
- 112439652: U6 spliceosomal RNA [K14280]
- 112439670: U6 spliceosomal RNA [K14280]
- 112439671: U6 spliceosomal RNA [K14280]
- 112439685: U6 spliceosomal RNA [K14280]
- 112439873: U6 spliceosomal RNA [K14280]
- 112440168: U6 spliceosomal RNA [K14280]
- 112440179: U6 spliceosomal RNA [K14280]
- 112440643: U6 spliceosomal RNA [K14280]
- 112440707: U6 spliceosomal RNA [K14280]
- 112440816: U6 spliceosomal RNA [K14280]
- 112440878: U6 spliceosomal RNA [K14280]
- 112440945: U6 spliceosomal RNA [K14280]
- 112440966: U6 spliceosomal RNA [K14280]
- 112441129: U6 spliceosomal RNA [K14280]
- 112441136: U6 spliceosomal RNA [K14280]
- 112441217: U6 spliceosomal RNA [K14280]
- 112441344: U6 spliceosomal RNA [K14280]
- 112441345: U6 spliceosomal RNA [K14280]
- 112441347: U6 spliceosomal RNA [K14280]
- 117976720: U6 spliceosomal RNA [K14280]
- 117976724: U6 spliceosomal RNA [K14280]
- 117977373: U6 spliceosomal RNA [K14280]
- 117978507: U6 spliceosomal RNA [K14280]
- CASC3 (100968931): protein CASC3 isoform X1 [K14323]
- 100981379: retinitis pigmentosa 9 protein [K19604]
- 100984062: retinitis pigmentosa 9 protein-like isoform X1 [K19604]
- SRSF9 (100993352): serine/arginine-rich splicing factor 9 [K21123]
- CWC25 (100968998): pre-mRNA-splicing factor CWC25 [K28450]
- YJU2 (100995885): splicing factor YJU2 [K28527]
